Protein biosynthesis > organelle machinery > plastidial ribosome > large ribosomal subunit proteome > component psRPL1
Selaginella moellendorffii, MapMan bin assignment (PLAZA 5.0)

Identifier: 17.7.2.1.1
Parent bin: Protein biosynthesis > organelle machinery > plastidial ribosome > large ribosomal subunit proteome

Genes assigned to this bin (1):
- SMO353G0403
